A KEGG organism pathway
Organism: Pseudomonas silesiensis (Prokaryotes > Bacteria > other Gammaproteobacteria > Pseudomonas)
The steps and any description are KEGG's general ones. This genome's genes are matched to them by orthology.

Reactions
Phosphonoacetaldehyde => Acetaldehyde. Phosphonoacetaldehyde + H2O <=> Acetaldehyde + Orthophosphate (R00747, EC 3.11.1.1). Catalysed by phosphonoacetaldehyde hydrolase: PMA3_19085, PMA3_08185.
Methylphosphonate => alpha-D-Ribose 1-methylphosphonate 5-triphosphate. ATP + Methylphosphonate <=> alpha-D-Ribose 1-methylphosphonate 5-triphosphate + Adenine (R10185, EC 2.7.8.37). Catalysed by alpha-D-ribose 1-methylphosphonate 5-triphosphate synthase subunit PhnL: PMA3_21405; alpha-D-ribose 1-methylphosphonate 5-triphosphate synthase subunit PhnI: PMA3_21420; alpha-D-ribose 1-methylphosphonate 5-triphosphate synthase subunit PhnH: PMA3_21425; alpha-D-ribose 1-methylphosphonate 5-triphosphate synthase subunit PhnG: PMA3_21430.
alpha-D-Ribose 1-methylphosphonate 5-triphosphate => alpha-D-Ribose 1-methylphosphonate 5-phosphate. alpha-D-Ribose 1-methylphosphonate 5-triphosphate + H2O <=> alpha-D-Ribose 1-methylphosphonate 5-phosphate + Diphosphate (R10186, EC 3.6.1.63). Catalysed by alpha-D-ribose 1-methylphosphonate 5-triphosphate diphosphatase: PMA3_21400.
alpha-D-Ribose 1-methylphosphonate 5-phosphate => Methane + alpha-D-Ribose 1,2-cyclic phosphate 5-phosphate. alpha-D-Ribose 1-methylphosphonate 5-phosphate + S-Adenosyl-L-methionine + Reduced acceptor <=> alpha-D-Ribose 1,2-cyclic phosphate 5-phosphate + Methane + L-Methionine + 5'-Deoxyadenosine + Acceptor (R10204, EC 4.7.1.1). Catalysed by alpha-D-ribose 1-methylphosphonate 5-phosphate C-P lyase: PMA3_21415.
alpha-D-Ribose 1,2-cyclic phosphate 5-phosphate => D-Ribose 1,5-bisphosphate. alpha-D-Ribose 1,2-cyclic phosphate 5-phosphate + H2O <=> D-Ribose 1,5-bisphosphate (R10205, EC 3.1.4.55). Catalysed by phosphoribosyl 1,2-cyclic phosphate phosphodiesterase: PMA3_21390.
2-Aminoethylphosphonate => Phosphonoacetaldehyde. 2-Aminoethylphosphonate + Pyruvate <=> Phosphonoacetaldehyde + L-Alanine (R04152, EC 2.6.1.37). Catalysed by 2-aminoethylphosphonate-pyruvate transaminase: PMA3_19075, PMA3_08190.
(2-Amino-1-hydroxyethyl)phosphonate => Glycine. (2-Amino-1-hydroxyethyl)phosphonate + Oxygen <=> Glycine + Orthophosphate (R10722, EC 1.13.11.78). Catalysed by 2-amino-1-hydroxyethylphosphonate dioxygenase (glycine-forming): PMA3_28680.

Name of this pathway: Phosphonate and phosphinate metabolism - Pseudomonas silesiensis
KEGG pathway psil00440
Class: Metabolism > Metabolism of other amino acids
